# PSME_00023817 targets (part 2 of 2)

Organism: Pseudotsuga menziesii
Source: PlantRegMap
Method: promoter scan with the factor's binding motif, no further support

Genes with the motif in their promoter, continued:
PSME_00028990, PSME_00029022, PSME_00029040, PSME_00029050, PSME_00029054, PSME_00029079, PSME_00029087, PSME_00029111, PSME_00029182, PSME_00029184, PSME_00029210, PSME_00029212, PSME_00029231, PSME_00029244, PSME_00029252, PSME_00029273, PSME_00029274, PSME_00029283, PSME_00029287, PSME_00029292, PSME_00029302, PSME_00029312, PSME_00029318, PSME_00029331, PSME_00029350,
PSME_00029356, PSME_00029387, PSME_00029450, PSME_00029463, PSME_00029495, PSME_00029500, PSME_00029552, PSME_00029571, PSME_00029579, PSME_00029635, PSME_00029743, PSME_00029765, PSME_00029766, PSME_00029767, PSME_00029769, PSME_00029772, PSME_00029789, PSME_00029833, PSME_00029842, PSME_00029849, PSME_00029850, PSME_00029861, PSME_00029897, PSME_00029902, PSME_00029928,
PSME_00029941, PSME_00029946, PSME_00029988, PSME_00030016, PSME_00030022, PSME_00030031, PSME_00030055, PSME_00030079, PSME_00030087, PSME_00030102, PSME_00030104, PSME_00030124, PSME_00030137, PSME_00030144, PSME_00030164, PSME_00030165, PSME_00030174, PSME_00030193, PSME_00030199, PSME_00030202, PSME_00030223, PSME_00030230, PSME_00030234, PSME_00030240, PSME_00030242,
PSME_00030243, PSME_00030259, PSME_00030260, PSME_00030275, PSME_00030298, PSME_00030308, PSME_00030310, PSME_00030339, PSME_00030342, PSME_00030345, PSME_00030379, PSME_00030427, PSME_00030436, PSME_00030486, PSME_00030543, PSME_00030551, PSME_00030566, PSME_00030570, PSME_00030575, PSME_00030584, PSME_00030585, PSME_00030586, PSME_00030644, PSME_00030695, PSME_00030751,
PSME_00030801, PSME_00030802, PSME_00030821, PSME_00030826, PSME_00030831, PSME_00030836, PSME_00030838, PSME_00030859, PSME_00030868, PSME_00030869, PSME_00030875, PSME_00030926, PSME_00030932, PSME_00030945, PSME_00030949, PSME_00030993, PSME_00031005, PSME_00031020, PSME_00031023, PSME_00031052, PSME_00031054, PSME_00031078, PSME_00031109, PSME_00031112, PSME_00031136,
PSME_00031138, PSME_00031146, PSME_00031148, PSME_00031156, PSME_00031182, PSME_00031188, PSME_00031189, PSME_00031238, PSME_00031282, PSME_00031307, PSME_00031346, PSME_00031369, PSME_00031370, PSME_00031442, PSME_00031472, PSME_00031474, PSME_00031481, PSME_00031543, PSME_00031555, PSME_00031566, PSME_00031567, PSME_00031578, PSME_00031622, PSME_00031648, PSME_00031649,
PSME_00031672, PSME_00031678, PSME_00031687, PSME_00031694, PSME_00031766, PSME_00031784, PSME_00031849, PSME_00031903, PSME_00031908, PSME_00031942, PSME_00031992, PSME_00032010, PSME_00032035, PSME_00032044, PSME_00032047, PSME_00032093, PSME_00032104, PSME_00032113, PSME_00032125, PSME_00032157, PSME_00032159, PSME_00032162, PSME_00032190, PSME_00032254, PSME_00032277,
PSME_00032287, PSME_00032297, PSME_00032332, PSME_00032335, PSME_00032349, PSME_00032351, PSME_00032365, PSME_00032367, PSME_00032384, PSME_00032412, PSME_00032422, PSME_00032432, PSME_00032440, PSME_00032444, PSME_00032461, PSME_00032479, PSME_00032484, PSME_00032487, PSME_00032488, PSME_00032535, PSME_00032551, PSME_00032560, PSME_00032603, PSME_00032665, PSME_00032678,
PSME_00032686, PSME_00032715, PSME_00032721, PSME_00032727, PSME_00032751, PSME_00032755, PSME_00032762, PSME_00032783, PSME_00032824, PSME_00032832, PSME_00032880, PSME_00032896, PSME_00032909, PSME_00032915, PSME_00032920, PSME_00032965, PSME_00033006, PSME_00033014, PSME_00033028, PSME_00033053, PSME_00033055, PSME_00033068, PSME_00033069, PSME_00033081, PSME_00033100,
PSME_00033144, PSME_00033159, PSME_00033163, PSME_00033182, PSME_00033191, PSME_00033205, PSME_00033220, PSME_00033313, PSME_00033339, PSME_00033396, PSME_00033421, PSME_00033431, PSME_00033449, PSME_00033462, PSME_00033470, PSME_00033486, PSME_00033535, PSME_00033547, PSME_00033583, PSME_00033597, PSME_00033611, PSME_00033618, PSME_00033664, PSME_00033669, PSME_00033690,
PSME_00033694, PSME_00033701, PSME_00033722, PSME_00033746, PSME_00033791, PSME_00033810, PSME_00033822, PSME_00033835, PSME_00033844, PSME_00033847, PSME_00033853, PSME_00033890, PSME_00033897, PSME_00033922, PSME_00033923, PSME_00033938, PSME_00033942, PSME_00033965, PSME_00033970, PSME_00033977, PSME_00033985, PSME_00033989, PSME_00033991, PSME_00033996, PSME_00034022,
PSME_00034066, PSME_00034077, PSME_00034088, PSME_00034101, PSME_00034102, PSME_00034103, PSME_00034108, PSME_00034133, PSME_00034151, PSME_00034156, PSME_00034202, PSME_00034239, PSME_00034295, PSME_00034296, PSME_00034311, PSME_00034315, PSME_00034364, PSME_00034380, PSME_00034387, PSME_00034395, PSME_00034413, PSME_00034425, PSME_00034437, PSME_00034441, PSME_00034476,
PSME_00034480, PSME_00034494, PSME_00034497, PSME_00034498, PSME_00034509, PSME_00034526, PSME_00034529, PSME_00034539, PSME_00034542, PSME_00034577, PSME_00034578, PSME_00034630, PSME_00034640, PSME_00034644, PSME_00034645, PSME_00034654, PSME_00034663, PSME_00034671, PSME_00034686, PSME_00034724, PSME_00034736, PSME_00034758, PSME_00034767, PSME_00034786, PSME_00034800,
PSME_00034827, PSME_00034841, PSME_00034867, PSME_00034923, PSME_00034943, PSME_00034946, PSME_00034969, PSME_00034984, PSME_00034985, PSME_00034987, PSME_00034999, PSME_00035017, PSME_00035019, PSME_00035070, PSME_00035101, PSME_00035121, PSME_00035151, PSME_00035153, PSME_00035157, PSME_00035175, PSME_00035183, PSME_00035203, PSME_00035224, PSME_00035237, PSME_00035248,
PSME_00035263, PSME_00035309, PSME_00035331, PSME_00035341, PSME_00035348, PSME_00035349, PSME_00035396, PSME_00035401, PSME_00035448, PSME_00035462, PSME_00035474, PSME_00035476, PSME_00035510, PSME_00035533, PSME_00035545, PSME_00035547, PSME_00035649, PSME_00035676, PSME_00035682, PSME_00035683, PSME_00035689, PSME_00035705, PSME_00035723, PSME_00035761, PSME_00035766,
PSME_00035777, PSME_00035794, PSME_00035801, PSME_00035815, PSME_00035850, PSME_00035861, PSME_00035900, PSME_00035902, PSME_00035903, PSME_00035914, PSME_00035925, PSME_00035934, PSME_00035956, PSME_00035984, PSME_00036048, PSME_00036070, PSME_00036137, PSME_00036160, PSME_00036215, PSME_00036239, PSME_00036240, PSME_00036248, PSME_00036271, PSME_00036287, PSME_00036305,
PSME_00036323, PSME_00036326, PSME_00036356, PSME_00036376, PSME_00036382, PSME_00036399, PSME_00036407, PSME_00036446, PSME_00036447, PSME_00036469, PSME_00036473, PSME_00036479, PSME_00036515, PSME_00036516, PSME_00036552, PSME_00036561, PSME_00036620, PSME_00036633, PSME_00036648, PSME_00036657, PSME_00036663, PSME_00036682, PSME_00036749, PSME_00036771, PSME_00036808,
PSME_00036809, PSME_00036830, PSME_00036831, PSME_00036889, PSME_00036909, PSME_00036911, PSME_00036921, PSME_00036941, PSME_00036966, PSME_00036973, PSME_00036974, PSME_00036991, PSME_00037004, PSME_00037005, PSME_00037029, PSME_00037079, PSME_00037126, PSME_00037136, PSME_00037137, PSME_00037156, PSME_00037162, PSME_00037194, PSME_00037223, PSME_00037257, PSME_00037269,
PSME_00037282, PSME_00037324, PSME_00037342, PSME_00037346, PSME_00037360, PSME_00037396, PSME_00037407, PSME_00037414, PSME_00037418, PSME_00037422, PSME_00037451, PSME_00037466, PSME_00037468, PSME_00037491, PSME_00037492, PSME_00037547, PSME_00037592, PSME_00037593, PSME_00037611, PSME_00037626, PSME_00037630, PSME_00037640, PSME_00037674, PSME_00037684, PSME_00037720,
PSME_00037743, PSME_00037746, PSME_00037752, PSME_00037786, PSME_00037800, PSME_00037806, PSME_00037813, PSME_00037817, PSME_00037825, PSME_00037842, PSME_00037843, PSME_00037851, PSME_00037860, PSME_00037870, PSME_00037874, PSME_00037876, PSME_00037883, PSME_00037912, PSME_00037920, PSME_00037936, PSME_00037937, PSME_00037949, PSME_00037982, PSME_00038010, PSME_00038030,
PSME_00038039, PSME_00038080, PSME_00038086, PSME_00038105, PSME_00038110, PSME_00038135, PSME_00038157, PSME_00038166, PSME_00038175, PSME_00038185, PSME_00038190, PSME_00038216, PSME_00038217, PSME_00038227, PSME_00038237, PSME_00038281, PSME_00038300, PSME_00038328, PSME_00038340, PSME_00038359, PSME_00038377, PSME_00038380, PSME_00038415, PSME_00038419, PSME_00038423,
PSME_00038447, PSME_00038452, PSME_00038456, PSME_00038468, PSME_00038481, PSME_00038483, PSME_00038486, PSME_00038509, PSME_00038512, PSME_00038534, PSME_00038546, PSME_00038559, PSME_00038599, PSME_00038626, PSME_00038656, PSME_00038662, PSME_00038667, PSME_00038670, PSME_00038677, PSME_00038686, PSME_00038720, PSME_00038733, PSME_00038747, PSME_00038754, PSME_00038777,
PSME_00038779, PSME_00038816, PSME_00038830, PSME_00038840, PSME_00038841, PSME_00038884, PSME_00038886, PSME_00038887, PSME_00038888, PSME_00038893, PSME_00038907, PSME_00038908, PSME_00038947, PSME_00038976, PSME_00038982, PSME_00038995, PSME_00039008, PSME_00039018, PSME_00039022, PSME_00039032, PSME_00039159, PSME_00039208, PSME_00039214, PSME_00039221, PSME_00039255,
PSME_00039266, PSME_00039267, PSME_00039315, PSME_00039319, PSME_00039322, PSME_00039359, PSME_00039368, PSME_00039369, PSME_00039382, PSME_00039411, PSME_00039424, PSME_00039426, PSME_00039441, PSME_00039467, PSME_00039469, PSME_00039480, PSME_00039498, PSME_00039500, PSME_00039504, PSME_00039517, PSME_00039526, PSME_00039548, PSME_00039570, PSME_00039619, PSME_00039670,
PSME_00039672, PSME_00039684, PSME_00039698, PSME_00039703, PSME_00039717, PSME_00039737, PSME_00039754, PSME_00039781, PSME_00039802, PSME_00039803, PSME_00039857, PSME_00039869, PSME_00039923, PSME_00039938, PSME_00039954, PSME_00039973, PSME_00040047, PSME_00040055, PSME_00040069, PSME_00040070, PSME_00040075, PSME_00040098, PSME_00040112, PSME_00040119, PSME_00040146,
PSME_00040153, PSME_00040172, PSME_00040191, PSME_00040204, PSME_00040211, PSME_00040221, PSME_00040257, PSME_00040258, PSME_00040259, PSME_00040306, PSME_00040334, PSME_00040337, PSME_00040362, PSME_00040371, PSME_00040372, PSME_00040412, PSME_00040423, PSME_00040424, PSME_00040431, PSME_00040444, PSME_00040494, PSME_00040495, PSME_00040502, PSME_00040524, PSME_00040526,
PSME_00040540, PSME_00040546, PSME_00040554, PSME_00040560, PSME_00040573, PSME_00040589, PSME_00040606, PSME_00040659, PSME_00040660, PSME_00040661, PSME_00040668, PSME_00040681, PSME_00040695, PSME_00040714, PSME_00040736, PSME_00040760, PSME_00040783, PSME_00040786, PSME_00040792, PSME_00040793, PSME_00040794, PSME_00040843, PSME_00040897, PSME_00040898, PSME_00040920,
PSME_00040937, PSME_00040947, PSME_00040953, PSME_00040983, PSME_00040985, PSME_00041014, PSME_00041032, PSME_00041046, PSME_00041061, PSME_00041090, PSME_00041097, PSME_00041119, PSME_00041120, PSME_00041132, PSME_00041143, PSME_00041156, PSME_00041190, PSME_00041212, PSME_00041235, PSME_00041303, PSME_00041304, PSME_00041356, PSME_00041366, PSME_00041370, PSME_00041371,
PSME_00041377, PSME_00041383, PSME_00041394, PSME_00041403, PSME_00041428, PSME_00041441, PSME_00041443, PSME_00041460, PSME_00041497, PSME_00041498, PSME_00041500, PSME_00041501, PSME_00041519, PSME_00041527, PSME_00041531, PSME_00041544, PSME_00041548, PSME_00041625, PSME_00041651, PSME_00041652, PSME_00041656, PSME_00041693, PSME_00041695, PSME_00041733, PSME_00041735,
PSME_00041739, PSME_00041756, PSME_00041775, PSME_00041788, PSME_00041800, PSME_00041806, PSME_00041819, PSME_00041833, PSME_00041834, PSME_00041843, PSME_00041850, PSME_00041859, PSME_00041881, PSME_00041882, PSME_00041896, PSME_00041927, PSME_00041951, PSME_00042005, PSME_00042006, PSME_00042017, PSME_00042092, PSME_00042106, PSME_00042138, PSME_00042151, PSME_00042177,
PSME_00042222, PSME_00042228, PSME_00042234, PSME_00042251, PSME_00042265, PSME_00042326, PSME_00042338, PSME_00042394, PSME_00042400, PSME_00042409, PSME_00042443, PSME_00042447, PSME_00042474, PSME_00042502, PSME_00042505, PSME_00042530, PSME_00042534, PSME_00042582, PSME_00042586, PSME_00042594, PSME_00042647, PSME_00042649, PSME_00042669, PSME_00042703, PSME_00042706,
PSME_00042717, PSME_00042719, PSME_00042734, PSME_00042743, PSME_00042780, PSME_00042795, PSME_00042798, PSME_00042804, PSME_00042808, PSME_00042821, PSME_00042873, PSME_00042881, PSME_00042913, PSME_00042932, PSME_00042934, PSME_00042961, PSME_00042984, PSME_00043002, PSME_00043011, PSME_00043015, PSME_00043028, PSME_00043039, PSME_00043042, PSME_00043044, PSME_00043059,
PSME_00043060, PSME_00043097, PSME_00043114, PSME_00043129, PSME_00043148, PSME_00043157, PSME_00043161, PSME_00043181, PSME_00043216, PSME_00043217, PSME_00043246, PSME_00043254, PSME_00043323, PSME_00043380, PSME_00043386, PSME_00043414, PSME_00043425, PSME_00043428, PSME_00043433, PSME_00043453, PSME_00043462, PSME_00043477, PSME_00043502, PSME_00043508, PSME_00043535,
PSME_00043574, PSME_00043656, PSME_00043664, PSME_00043687, PSME_00043702, PSME_00043732, PSME_00043737, PSME_00043772, PSME_00043779, PSME_00043791, PSME_00043826, PSME_00043827, PSME_00043856, PSME_00043861, PSME_00043877, PSME_00043904, PSME_00043925, PSME_00043931, PSME_00043938, PSME_00043939, PSME_00043957, PSME_00043960, PSME_00043990, PSME_00044004, PSME_00044007,
PSME_00044013, PSME_00044022, PSME_00044025, PSME_00044026, PSME_00044027, PSME_00044028, PSME_00044100, PSME_00044133, PSME_00044157, PSME_00044161, PSME_00044166, PSME_00044224, PSME_00044235, PSME_00044238, PSME_00044261, PSME_00044294, PSME_00044297, PSME_00044300, PSME_00044303, PSME_00044338, PSME_00044352, PSME_00044362, PSME_00044373, PSME_00044375, PSME_00044376,
PSME_00044419, PSME_00044448, PSME_00044457, PSME_00044524, PSME_00044558, PSME_00044561, PSME_00044576, PSME_00044601, PSME_00044612, PSME_00044613, PSME_00044631, PSME_00044640, PSME_00044645, PSME_00044672, PSME_00044675, PSME_00044680, PSME_00044700, PSME_00044701, PSME_00044752, PSME_00044753, PSME_00044757, PSME_00044790, PSME_00044807, PSME_00044833, PSME_00044839,
PSME_00044855, PSME_00044870, PSME_00044894, PSME_00044900, PSME_00044922, PSME_00044935, PSME_00044941, PSME_00044945, PSME_00044948, PSME_00044965, PSME_00044984, PSME_00045019, PSME_00045022, PSME_00045034, PSME_00045038, PSME_00045057, PSME_00045063, PSME_00045085, PSME_00045087, PSME_00045109, PSME_00045138, PSME_00045144, PSME_00045145, PSME_00045149, PSME_00045154,
PSME_00045157, PSME_00045176, PSME_00045178, PSME_00045206, PSME_00045231, PSME_00045262, PSME_00045275, PSME_00045281, PSME_00045288, PSME_00045319, PSME_00045337, PSME_00045341, PSME_00045350, PSME_00045352, PSME_00045382, PSME_00045409, PSME_00045442, PSME_00045443, PSME_00045458, PSME_00045478, PSME_00045504, PSME_00045515, PSME_00045548, PSME_00045558, PSME_00045597,
PSME_00045612, PSME_00045632, PSME_00045639, PSME_00045655, PSME_00045671, PSME_00045743, PSME_00045744, PSME_00045755, PSME_00045756, PSME_00045758, PSME_00045773, PSME_00045780, PSME_00045805, PSME_00045807, PSME_00045840, PSME_00045841, PSME_00045857, PSME_00045882, PSME_00045892, PSME_00045894, PSME_00045930, PSME_00045942, PSME_00045943, PSME_00045946, PSME_00045957,
PSME_00045969, PSME_00045970, PSME_00045990, PSME_00046004, PSME_00046007, PSME_00046058, PSME_00046083, PSME_00046103, PSME_00046114, PSME_00046146, PSME_00046167, PSME_00046172, PSME_00046196, PSME_00046198, PSME_00046210, PSME_00046214, PSME_00046222, PSME_00046223, PSME_00046256, PSME_00046264, PSME_00046265, PSME_00046274, PSME_00046278, PSME_00046284, PSME_00046285,
PSME_00046307, PSME_00046310, PSME_00046311, PSME_00046323, PSME_00046330, PSME_00046389, PSME_00046393, PSME_00046430, PSME_00046446, PSME_00046464, PSME_00046467, PSME_00046477, PSME_00046503, PSME_00046504, PSME_00046511, PSME_00046524, PSME_00046573, PSME_00046575, PSME_00046587, PSME_00046588, PSME_00046600, PSME_00046625, PSME_00046647, PSME_00046651, PSME_00046683,
PSME_00046711, PSME_00046727, PSME_00046739, PSME_00046747, PSME_00046763, PSME_00046780, PSME_00046785, PSME_00046793, PSME_00046794, PSME_00046795, PSME_00046800, PSME_00046801, PSME_00046802, PSME_00046848, PSME_00046876, PSME_00046896, PSME_00046899, PSME_00046904, PSME_00046987, PSME_00046988, PSME_00047009, PSME_00047011, PSME_00047018, PSME_00047031, PSME_00047032,
PSME_00047034, PSME_00047039, PSME_00047045, PSME_00047067, PSME_00047081, PSME_00047094, PSME_00047106, PSME_00047125, PSME_00047126, PSME_00047132, PSME_00047134, PSME_00047139, PSME_00047140, PSME_00047154, PSME_00047178, PSME_00047192, PSME_00047193, PSME_00047209, PSME_00047283, PSME_00047290, PSME_00047296, PSME_00047304, PSME_00047308, PSME_00047309, PSME_00047310,
PSME_00047314, PSME_00047320, PSME_00047324, PSME_00047367, PSME_00047374, PSME_00047422, PSME_00047427, PSME_00047438, PSME_00047453, PSME_00047454, PSME_00047456, PSME_00047478, PSME_00047490, PSME_00047502, PSME_00047539, PSME_00047552, PSME_00047569, PSME_00047579, PSME_00047600, PSME_00047601, PSME_00047612, PSME_00047617, PSME_00047619, PSME_00047639, PSME_00047678,
PSME_00047684, PSME_00047765, PSME_00047775, PSME_00047776, PSME_00047796, PSME_00047799, PSME_00047800, PSME_00047805, PSME_00047817, PSME_00047824, PSME_00047862, PSME_00047866, PSME_00047872, PSME_00047882, PSME_00047896, PSME_00047912, PSME_00047917, PSME_00047931, PSME_00047942, PSME_00047947, PSME_00047968, PSME_00047970, PSME_00048004, PSME_00048008, PSME_00048010,
PSME_00048029, PSME_00048032, PSME_00048045, PSME_00048049, PSME_00048065, PSME_00048074, PSME_00048089, PSME_00048104, PSME_00048107, PSME_00048111, PSME_00048119, PSME_00048140, PSME_00048154, PSME_00048209, PSME_00048212, PSME_00048214, PSME_00048222, PSME_00048236, PSME_00048245, PSME_00048259, PSME_00048275, PSME_00048301, PSME_00048309, PSME_00048335, PSME_00048345,
PSME_00048365, PSME_00048385, PSME_00048390, PSME_00048395, PSME_00048399, PSME_00048411, PSME_00048458, PSME_00048459, PSME_00048476, PSME_00048492, PSME_00048517, PSME_00048542, PSME_00048543, PSME_00048546, PSME_00048562, PSME_00048584, PSME_00048587, PSME_00048589, PSME_00048605, PSME_00048612, PSME_00048624, PSME_00048640, PSME_00048643, PSME_00048647, PSME_00048662,
PSME_00048672, PSME_00048678, PSME_00048687, PSME_00048731, PSME_00048740, PSME_00048756, PSME_00048784, PSME_00048807, PSME_00048813, PSME_00048860, PSME_00048878, PSME_00048884, PSME_00048923, PSME_00048924, PSME_00048947, PSME_00048964, PSME_00049005, PSME_00049029, PSME_00049034, PSME_00049048, PSME_00049062, PSME_00049105, PSME_00049107, PSME_00049114, PSME_00049126,
PSME_00049144, PSME_00049157, PSME_00049195, PSME_00049215, PSME_00049217, PSME_00049223, PSME_00049254, PSME_00049263, PSME_00049264, PSME_00049266, PSME_00049276, PSME_00049301, PSME_00049305, PSME_00049312, PSME_00049339, PSME_00049371, PSME_00049395, PSME_00049417, PSME_00049425, PSME_00049438, PSME_00049469, PSME_00049474, PSME_00049480, PSME_00049498, PSME_00049504,
PSME_00049505, PSME_00049513, PSME_00049520, PSME_00049527, PSME_00049575, PSME_00049578, PSME_00049602, PSME_00049611, PSME_00049648, PSME_00049685, PSME_00049697, PSME_00049698, PSME_00049700, PSME_00049741, PSME_00049746, PSME_00049749, PSME_00049756, PSME_00049761, PSME_00049788, PSME_00049791, PSME_00049794, PSME_00049815, PSME_00049845, PSME_00049857, PSME_00049858,
PSME_00049861, PSME_00049928, PSME_00049947, PSME_00049964, PSME_00049973, PSME_00049979, PSME_00049983, PSME_00049991, PSME_00050052, PSME_00050056, PSME_00050062, PSME_00050073, PSME_00050089, PSME_00050092, PSME_00050095, PSME_00050124, PSME_00050129, PSME_00050136, PSME_00050158, PSME_00050214, PSME_00050219, PSME_00050230, PSME_00050283, PSME_00050296, PSME_00050324,
PSME_00050341, PSME_00050349, PSME_00050350, PSME_00050361, PSME_00050396, PSME_00050452, PSME_00050459, PSME_00050462, PSME_00050514, PSME_00050562, PSME_00050578, PSME_00050589, PSME_00050619, PSME_00050627, PSME_00050706, PSME_00050748, PSME_00050760, PSME_00050761, PSME_00050768, PSME_00050777, PSME_00050779, PSME_00050786, PSME_00050793, PSME_00050837, PSME_00050881,
PSME_00050891, PSME_00050900, PSME_00050901, PSME_00050930, PSME_00050938, PSME_00050948, PSME_00050972, PSME_00050979, PSME_00050986, PSME_00050994, PSME_00051006, PSME_00051007, PSME_00051037, PSME_00051050, PSME_00051085, PSME_00051122, PSME_00051126, PSME_00051145, PSME_00051170, PSME_00051175, PSME_00051199, PSME_00051204, PSME_00051228, PSME_00051241, PSME_00051253,
PSME_00051276, PSME_00051277, PSME_00051292, PSME_00051294, PSME_00051318, PSME_00051320, PSME_00051337, PSME_00051369, PSME_00051370, PSME_00051373, PSME_00051408, PSME_00051409, PSME_00051415, PSME_00051485, PSME_00051492, PSME_00051496, PSME_00051511, PSME_00051514, PSME_00051520, PSME_00051555, PSME_00051566, PSME_00051591, PSME_00051599, PSME_00051613, PSME_00051639,
PSME_00051655, PSME_00051663, PSME_00051667, PSME_00051682, PSME_00051685, PSME_00051727, PSME_00051729, PSME_00051734, PSME_00051752, PSME_00051769, PSME_00051784, PSME_00051791, PSME_00051861, PSME_00051866, PSME_00051871, PSME_00051885, PSME_00051897, PSME_00051902, PSME_00051906, PSME_00051913, PSME_00051915, PSME_00051916, PSME_00051925, PSME_00051983, PSME_00051985,
PSME_00052009, PSME_00052023, PSME_00052042, PSME_00052064, PSME_00052074, PSME_00052090, PSME_00052106, PSME_00052116, PSME_00052161, PSME_00052185, PSME_00052213, PSME_00052216, PSME_00052254, PSME_00052263, PSME_00052276, PSME_00052304, PSME_00052326, PSME_00052329, PSME_00052347, PSME_00052352, PSME_00052375, PSME_00052388, PSME_00052413, PSME_00052417, PSME_00052447,
PSME_00052478, PSME_00052479, PSME_00052502, PSME_00052524, PSME_00052632, PSME_00052634, PSME_00052657, PSME_00052658, PSME_00052660, PSME_00052675, PSME_00052694, PSME_00052718, PSME_00052734, PSME_00052747, PSME_00052751, PSME_00052760, PSME_00052787, PSME_00052789, PSME_00052791, PSME_00052793, PSME_00052817, PSME_00052821, PSME_00052880, PSME_00052881, PSME_00052895,
PSME_00052917, PSME_00052942, PSME_00052973, PSME_00052999, PSME_00053033, PSME_00053039, PSME_00053043, PSME_00053050, PSME_00053053, PSME_00053067, PSME_00053076, PSME_00053119, PSME_00053152, PSME_00053202, PSME_00053225, PSME_00053242, PSME_00053245, PSME_00053251, PSME_00053252, PSME_00053258, PSME_00053271, PSME_00053306, PSME_00053310, PSME_00053311, PSME_00053366,
PSME_00053389, PSME_00053396, PSME_00053401, PSME_00053418, PSME_00053421, PSME_00053436, PSME_00053452, PSME_00053461, PSME_00053469, PSME_00053486, PSME_00053490, PSME_00053534, PSME_00053539, PSME_00053556, PSME_00053585, PSME_00053600, PSME_00053622, PSME_00053653, PSME_00053679, PSME_00053680, PSME_00053687, PSME_00053714, PSME_00053731, PSME_00053742, PSME_00053752,
PSME_00053763, PSME_00053765, PSME_00053767, PSME_00053786, PSME_00053814, PSME_00053816, PSME_00053836, PSME_00053882, PSME_00053919, PSME_00053927, PSME_00053941, PSME_00053946, PSME_00053970, PSME_00053977, PSME_00053996, PSME_00054009, PSME_00054028, PSME_00054053, PSME_00054078, PSME_00054098, PSME_00054100, PSME_00054144, PSME_00054149, PSME_00054155, PSME_00054184,
PSME_00054240, PSME_00054252, PSME_00054263, PSME_00054272, PSME_00054275, PSME_00054284, PSME_00054286, PSME_00054292, PSME_00054296, PSME_00054297, PSME_00054301, PSME_00054354, PSME_00054371, PSME_00054399, PSME_00054403, PSME_00054406, PSME_00054447, PSME_00054452, PSME_00054456, PSME_00054457, PSME_00054478, PSME_00054486, PSME_00054525, PSME_00054531, PSME_00054546,
PSME_00054568, PSME_00054611, PSME_00054625, PSME_00054650, PSME_00054662, PSME_00054682, PSME_00054687, PSME_00054728, PSME_00054731, PSME_00054740, PSME_00054767, PSME_00054774, PSME_00054803, PSME_00054835, PSME_00054840, PSME_00054844, PSME_00054863, PSME_00054864, PSME_00054870, PSME_00054893, PSME_00054895, PSME_00054904, PSME_00054906, PSME_00054916, PSME_00054921,
PSME_00054935, PSME_00054961, PSME_00054977, PSME_00054988, PSME_00054997, PSME_00054998, PSME_00055008, PSME_00055032, PSME_00055066, PSME_00055073, PSME_00055083, PSME_00055088, PSME_00055121, PSME_00055150, PSME_00055169, PSME_00055172, PSME_00055178, PSME_00055230, PSME_00055232, PSME_00055255, PSME_00055258, PSME_00055264, PSME_00055268, PSME_00055270, PSME_00055277,
PSME_00055282, PSME_00055295, PSME_00055316, PSME_00055321, PSME_00055330, PSME_00055334, PSME_00055337, PSME_00055339, PSME_00055354, PSME_00055375, PSME_00055419, PSME_00055459, PSME_00055460, PSME_00055475, PSME_00055486, PSME_00055487, PSME_00055499, PSME_00055510, PSME_00055527, PSME_00055528, PSME_00055565, PSME_00055571, PSME_00055576, PSME_00055591, PSME_00055611,
PSME_00055614, PSME_00055625, PSME_00055648, PSME_00055658, PSME_00055667, PSME_00055678, PSME_00055712, PSME_00055717, PSME_00055718, PSME_00055738, PSME_00055746, PSME_00055783, PSME_00055785, PSME_00055786, PSME_00055819, PSME_00055822, PSME_00055840, PSME_00055857, PSME_00055879, PSME_00055886, PSME_00055887, PSME_00055893, PSME_00055915, PSME_00055919, PSME_00055966,
PSME_00055978, PSME_00055982, PSME_00056009, PSME_00056012, PSME_00056019, PSME_00056028, PSME_00056045, PSME_00056051, PSME_00056054, PSME_00056099, PSME_00056100, PSME_00056147, PSME_00056177, PSME_00056197, PSME_00056206, PSME_00056210, PSME_00056219, PSME_00056224, PSME_00056244, PSME_00056279, PSME_00056291, PSME_00056312, PSME_00056315, PSME_00056319, PSME_00056329,
PSME_00056338, PSME_00056357, PSME_00056381, PSME_00056396, PSME_00056400, PSME_00056457, PSME_00056481, PSME_00056486, PSME_00056504, PSME_00056518, PSME_00056544, PSME_00056570, PSME_00056599, PSME_00056615, PSME_00056618, PSME_00056620, PSME_00056628, PSME_00056648, PSME_00056654, PSME_00056670, PSME_00056674, PSME_00056677, PSME_00056739, PSME_00056782, PSME_00056817,
PSME_00056827, PSME_00056830, PSME_00056847, PSME_00056861, PSME_00056886, PSME_00056935, PSME_00056939, PSME_00056948, PSME_00056968, PSME_00056975, PSME_00056987, PSME_00056988, PSME_00057024, PSME_00057030, PSME_00057043, PSME_00057055, PSME_00057067, PSME_00057077, PSME_00057096, PSME_00057097, PSME_00057139, PSME_00057141, PSME_00057142, PSME_00057173, PSME_00057185,
PSME_00057223
